Peptidoglycan biosynthesis in Conservatibacter flavescens

Class: Cell wall biogenesis. Proteins placed by automatic annotation (unreviewed entries).

Member: D-alanine--D-alanine ligase (EC 6.3.2.4). Genes: ddl (CVP05_05200, A0A2M8S355)
  2 D-alanine + ATP = D-alanyl-D-alanine + ADP + phosphate + H(+) [RHEA:11224]
Member: UDP-N-acetylmuramate dehydrogenase (EC 1.3.1.98). Genes: murB (CVP05_03105, A0A2M8S4W7)
  UDP-N-acetyl-alpha-D-muramate + NADP(+) = UDP-N-acetyl-3-O-(1-carboxyvinyl)-alpha-D-glucosamine + NADPH + H(+) [RHEA:12248]
Member: glutamate racemase (EC 5.1.1.3). Genes: murI (CVP05_09205, A0A2M8S0N6)
  L-glutamate = D-glutamate [RHEA:12813]
Member: UDP-N-acetylmuramoyl-L-alanine--D-glutamate ligase (EC 6.3.2.9). Genes: murD (CVP05_05220, A0A2M8S3B4)
  UDP-N-acetyl-alpha-D-muramoyl-L-alanine + D-glutamate + ATP = UDP-N-acetyl-alpha-D-muramoyl-L-alanyl-D-glutamate + ADP + phosphate + H(+) [RHEA:16429]
Member: UDP-N-acetylglucosamine 1-carboxyvinyltransferase (EC 2.5.1.7). Genes: murA (CVP05_10150, A0A2M8S0F7)
  phosphoenolpyruvate + UDP-N-acetyl-alpha-D-glucosamine = UDP-N-acetyl-3-O-(1-carboxyvinyl)-alpha-D-glucosamine + phosphate [RHEA:18681]
Member: UDP-N-acetylmuramate--L-alanine ligase (EC 6.3.2.8). Genes: murC (CVP05_05205, A0A2M8S343)
  UDP-N-acetyl-alpha-D-muramate + L-alanine + ATP = UDP-N-acetyl-alpha-D-muramoyl-L-alanine + ADP + phosphate + H(+) [RHEA:23372]
Member: UDP-N-acetylmuramoyl-L-alanyl-D-glutamate--2,6-diaminopimelate ligase (EC 6.3.2.13). Genes: murE (CVP05_05235, A0A2M8S340)
  UDP-N-acetyl-alpha-D-muramoyl-L-alanyl-D-glutamate + meso-2,6-diaminopimelate + ATP = UDP-N-acetyl-alpha-D-muramoyl-L-alanyl-gamma-D-glutamyl-meso-2,6-diaminopimelate + ADP + phosphate + H(+) [RHEA:23676]
Member: peptidoglycan glycosyltransferase (EC 2.4.99.28). Genes: CVP05_09310 (A0A2M8S0Q6), mtgA (CVP05_08305, A0A2M8S1M3), mrdB (CVP05_07705, A0A2M8S1W6), ftsW (CVP05_05215, A0A2M8S388), mrcB (CVP05_01430, A0A2M8S5T5)
  [GlcNAc-(1->4)-Mur2Ac(oyl-L-Ala-gamma-D-Glu-L-Lys-D-Ala-D-Ala)](n)-di-trans,octa-cis-undecaprenyl diphosphate + beta-D-GlcNAc-(1->4)-Mur2Ac(oyl-L-Ala-gamma-D-Glu-L-Lys-D-Ala-D-Ala)-di-trans,octa-cis-undecaprenyl diphosphate = [GlcNAc-(1->4)-Mur2Ac(oyl-L-Ala-gamma-D-Glu-L-Lys-D-Ala-D-Ala)](n+1)-di-trans,octa-cis-undecaprenyl diphosphate + di-trans,octa-cis-undecaprenyl diphosphate + H(+) [RHEA:23708]
Member: UDP-N-acetylmuramoyl-tripeptide--D-alanyl-D-alanine ligase (EC 6.3.2.10). Genes: murF (CVP05_05230, A0A2M8S346)
  D-alanyl-D-alanine + UDP-N-acetyl-alpha-D-muramoyl-L-alanyl-gamma-D-glutamyl-meso-2,6-diaminopimelate + ATP = UDP-N-acetyl-alpha-D-muramoyl-L-alanyl-gamma-D-glutamyl-meso-2,6-diaminopimeloyl-D-alanyl-D-alanine + ADP + phosphate + H(+) [RHEA:28374]
Member: phospho-N-acetylmuramoyl-pentapeptide-transferase (EC 2.7.8.13). Genes: mraY (CVP05_05225, A0A2M8S349)
  UDP-N-acetyl-alpha-D-muramoyl-L-alanyl-gamma-D-glutamyl-meso-2,6-diaminopimeloyl-D-alanyl-D-alanine + di-trans,octa-cis-undecaprenyl phosphate = di-trans,octa-cis-undecaprenyl diphospho-N-acetyl-alpha-D-muramoyl-L-alanyl-D-glutamyl-meso-2,6-diaminopimeloyl-D-alanyl-D-alanine + UMP [RHEA:28386]
Member: undecaprenyldiphospho-muramoylpentapeptide beta-N-acetylglucosaminyltransferase (EC 2.4.1.227). Genes: murG (CVP05_05210, A0A2M8S359)
  di-trans,octa-cis-undecaprenyl diphospho-N-acetyl-alpha-D-muramoyl-L-alanyl-D-glutamyl-meso-2,6-diaminopimeloyl-D-alanyl-D-alanine + UDP-N-acetyl-alpha-D-glucosamine = di-trans,octa-cis-undecaprenyl diphospho-[N-acetyl-alpha-D-glucosaminyl-(1->4)]-N-acetyl-alpha-D-muramoyl-L-alanyl-D-glutamyl-meso-2,6-diaminopimeloyl-D-alanyl-D-alanine + UDP + H(+) [RHEA:31227]
Other members. Genes: mrdA (CVP05_07700, A0A2M8S1V2), CVP05_07715 (A0A2M8S284), ftsI (CVP05_05240, A0A2M8S344), mviN (CVP05_05295, A0A2M8S353), CVP05_01840 (A0A2M8S680)
